# AA9G00037 targets

Organism: Aethionema arabicum
Source: PlantRegMap
Method: promoter scan with the factor's binding motif, no further support

Genes with the motif in their promoter (215):
AA102G00038, AA102G00039, AA102G00078, AA102G00259, AA103G00017, AA103G00018, AA105G00008, AA1087G00002, AA10G00043, AA10G00085, AA10G00105, AA10G00221, AA10G00348, AA10G00349, AA10G00401, AA114G00012, AA117G00008, AA120G00011, AA123G00087, AA128G00006, AA12G00086, AA133G00005, AA13G00084, AA148G00010, AA15G00114,
AA15G00206, AA165G00001, AA168G00002, AA168G00023, AA168G00024, AA18G00053, AA1980G00002, AA19G00190, AA19G00292, AA19G00304, AA1G00152, AA1G00153, AA2035G00001, AA20G00107, AA20G00108, AA20G00109, AA20G00110, AA21G00018, AA21G00117, AA21G00345, AA21G00404, AA21G00478, AA228G00014, AA235G00003, AA23G00023,
AA26G00026, AA26G00069, AA26G00081, AA26G00088, AA26G00137, AA26G00226, AA26G00307, AA26G00308, AA26G00434, AA26G00442, AA26G00483, AA26G00518, AA26G00532, AA26G00576, AA26G00703, AA27G00010, AA28G00006, AA29G00036, AA29G00201, AA2G00021, AA2G00135, AA30G00093, AA30G00109, AA30G00224, AA30G00378,
AA3165G00003, AA31G00028, AA31G00393, AA31G00459, AA31G00545, AA31G00546, AA31G00662, AA31G00881, AA32G00104, AA32G00386, AA32G00389, AA32G00863, AA32G00925, AA32G01030, AA32G01188, AA33G00208, AA33G00327, AA33G00328, AA356G00002, AA37G00041, AA37G00108, AA37G00134, AA37G00183, AA38G00115, AA39G00016,
AA39G00305, AA39G00416, AA39G00425, AA39G00504, AA39G00541, AA39G00620, AA39G00632, AA3G00019, AA3G00030, AA40G00188, AA40G00245, AA40G00435, AA40G00476, AA40G00625, AA40G00675, AA41G00012, AA44G00019, AA44G00025, AA44G00028, AA44G00068, AA44G00352, AA44G00377, AA44G00718, AA477G00001, AA47G00019,
AA49G00028, AA49G00037, AA4G00004, AA4G00051, AA4G00132, AA4G00205, AA52G00035, AA53G00030, AA53G00036, AA53G00255, AA53G00474, AA53G00582, AA53G00609, AA53G01124, AA53G01281, AA540G00002, AA54G00008, AA55G00015, AA56G00080, AA56G00090, AA56G00091, AA57G00041, AA57G00069, AA57G00130, AA57G00162,
AA57G00203, AA57G00411, AA57G00414, AA57G00416, AA57G00432, AA5G00029, AA5G00065, AA5G00155, AA5G00175, AA606G00001, AA60G00281, AA61G00038, AA61G00060, AA61G00154, AA61G00155, AA61G00172, AA61G00225, AA61G00227, AA61G00234, AA61G00259, AA61G00341, AA61G00346, AA61G00535, AA62G00080, AA63G00015,
AA64G00012, AA65G00062, AA65G00291, AA65G00303, AA68G00025, AA68G00040, AA6G00298, AA6G00338, AA70G00017, AA70G00023, AA74G00005, AA74G00025, AA76G00010, AA77G00002, AA79G00029, AA7G00091, AA7G00151, AA809G00001, AA81G00009, AA83G00026, AA87G00063, AA87G00262, AA87G00263, AA89G00012, AA89G00013,
AA8G00104, AA8G00159, AA8G00251, AA8G00294, AA90G00079, AA93G00031, AA93G00062, AA93G00063, AA93G00165, AA93G00173, AA93G00178, AA93G00218, AA93G00220, AA96G00101, AA98G00002
